# Protein modification > phosphorylation > STE protein kinase superfamily > protein kinase (MAP3K-WNK)

Organism: Musa acuminata
Source: MapMan bin assignment (PLAZA 5.0)

Genes assigned to this bin (16):
Ma01_g06270, Ma01_g16210, Ma02_g08500, Ma02_g13730, Ma04_g19080, Ma04_g23770, Ma04_g35600, Ma05_g32000, Ma06_g13620, Ma06_g31360, Ma07_g23600, Ma08_g19980, Ma09_g10720, Ma09_g25810, Ma10_g16800, Ma11_g18220

Identifier: 18.4.2.4
Parent bin: Protein modification > phosphorylation > STE protein kinase superfamily
